A KEGG organism pathway
Organism: Acetivibrio thermocellus ATCC 27405 (Prokaryotes > Bacteria > Clostridia > Acetivibrio)
Genes are placed on KEGG's reference pathway by orthology. The organism may not use every step.

## Reactions
  UDP-glucose <=> UDP-glucuronate. UDP-glucose + H2O + 2 NAD+ <=> UDP-glucuronate + 2 NADH + 2 H+ (R00286, EC 1.1.1.22). Catalysed by UDPglucose 6-dehydrogenase: Cthe_1352.
  Xylitol <=> D-Xylulose. Xylitol + NAD+ <=> D-Xylulose + NADH + H+ (R01896, EC 1.1.1.14). Catalysed by L-iditol 2-dehydrogenase: Cthe_0388, Cthe_2445.
  Pectin => Pectate. Pectin + n H2O <=> n Methanol + Pectate (R02362, EC 3.1.1.11). Catalysed by pectinesterase: Cthe_2949.
  D-Glucose 1-phosphate => UDP-glucose. UTP + D-Glucose 1-phosphate <=> Diphosphate + UDP-glucose (R00289, EC 2.7.7.9). Catalysed by UTP--glucose-1-phosphate uridylyltransferase: Cthe_2183.
  Pectate => 4-(4-Deoxy-alpha-D-gluc-4-enuronosyl)-D-galacturonate. Pectate <=> 4-(4-Deoxy-alpha-D-gluc-4-enuronosyl)-D-galacturonate + Pectate (R02361, EC 4.2.2.2). Catalysed by pectate lyase: Cthe_2179, Cthe_2950.
  D-Ribulose 5-phosphate <=> D-Xylulose 5-phosphate (R01529, EC 5.1.3.1). Catalysed by ribulose-phosphate 3-epimerase: Cthe_0576.
  D-Ribulose 1-phosphate <=> Glycerone phosphate + Glycolaldehyde (R12696, EC 4.1.2.17). Catalysed by L-fuculose-phosphate aldolase: Cthe_0319.

This pathway is Pentose and glucuronate interconversions - Acetivibrio thermocellus ATCC 27405.
KEGG pathway cth00040
Class: Metabolism > Carbohydrate metabolism
